Pyridoxal 5'-phosphate salvage pathway

Organism: Aegilops umbellulata
Source: Plant Reactome R-AUM-1119534; GO: pyridoxal 5'-phosphate salvage (GO:0009443)

Inferred computationally, by protein orthology, from the curated rice pathway; names of forms and residue numbers follow that pathway's proteins.

Parent pathway: Cofactor biosyntheses

Steps, following the curated links (steps without a link are placed after those that make their inputs):

1. ATP+pyridoxamine->ADP+pyridoxamine 5'-phosphate
Inputs: ATP + PXA
Outputs: PXAP + ADP
Takes place in: cytosol
Catalysed by: AeUmb.TA1851.r1.5UG0006540, pyridoxal kinase activity (EC 2.7.1.35)
Where:
  PXA = pyridoxamine
  PXAP = pyridoxamine 5'-phosphate
Leads to: step 2

2. Pyridoxamine-phosphate oxidase
Inputs: PXAP + H2O + O2
Outputs: H2O2 + NH3 + PXLP
Takes place in: cytosol
Catalysed by: pyridoxal 5'-phosphate synthase, pyridoxamine phosphate oxidase activity (EC 1.4.3.5)
Where:
  PXLP = pyridoxal 5'-phosphate(2-)
  pyridoxal 5'-phosphate synthase = any of Homologues of pyridoxamine 5'-phosphate oxidase family protein (LOC_OS03G02450.1), AeUmb.TA1851.r1.4UG0018720
  Homologues of pyridoxamine 5'-phosphate oxidase family protein (LOC_OS03G02450.1) = any of AeUmb.TA1851.r1.5UG0052180, AeUmb.TA1851.r1.5UG0052250

3. pyridoxal 5'-phosphate synthase
Inputs: PDXP + O2
Outputs: H2O2 + PXLP
Takes place in: cytosol
Catalysed by: pyridoxal 5'-phosphate synthase, pyridoxamine phosphate oxidase activity (EC 1.4.3.5)
Where:
  PDXP = pyridoxine 5'-phosphate

4. Pyridoxal kinase
Inputs: ATP + PXL
Outputs: ADP + PXLP
Takes place in: cytosol
Catalysed by: AeUmb.TA1851.r1.5UG0006540, pyridoxal kinase activity (EC 2.7.1.35)
Where:
  PXL = pyridoxal

Genes (4): AeUmb.TA1851.r1.4UG0018720, AeUmb.TA1851.r1.5UG0006540, AeUmb.TA1851.r1.5UG0052180, AeUmb.TA1851.r1.5UG0052250